EMBL GEMs Brachybacterium faecium DSM 4810: Tyrosine metabolism
Organism: Brachybacterium faecium DSM 4810
3 reactions and 2 genes.
The model file names no subsystems; reactions are grouped by the subsystem or pathway that their identifiers have in BiGG, VMH, KEGG or MetaCyc, so a group may be only a fragment of its pathway.

- H2O + NAD+ + 2-Hydroxy-5-carboxymethylmuconate-Semialdehyde -> 2 H+ + NADH + 5-Carboxymethyl-2-hydroxymuconate in the cytosol. 4 carboxy 2 hydroxymuconate 6 semialdehyde dehydrogenase (EC 1.2.1.60), no gene assigned.
- 5-Carboxymethyl-2-hydroxymuconate -> 5-Carboxy-2-oxohept-3-enedioate in the cytosol. 5 carboxymethyl 2 hydroxymuconate delta isomerase (EC 5.3.3.10), no gene assigned.
- 2-Hydroxyhepta-2-4-dienedioate <-> 2-Oxohept-3-ene-1,7-dioate in the cytosol. 2-hydroxyhepta-2,4-diene-1,7-dioate isomerase, encoded by YP_003153537.1 or YP_003155269.1.

Genes: YP_003153537.1, YP_003155269.1